Adenosylcobalamin biosynthesis in Massilia atriviolacea

Class: Cofactor biosynthesis. Proteins placed by automatic annotation (unreviewed entries).

Sub-pathway: cob(II)yrinate a,c-diamide from precorrin-2 (aerobic route)
Step 1 of 10: precorrin-2 C(20)-methyltransferase (EC 2.1.1.130). Genes: cobI (EJB06_06015, A0A430HQG1)
  precorrin-2 + S-adenosyl-L-methionine = precorrin-3A + S-adenosyl-L-homocysteine + H(+) [RHEA:16841]

Sub-pathway: cob(II)yrinate a,c-diamide from sirohydrochlorin (anaerobic route)
Step 6 of 10: cobalt-precorrin-5B (C(1))-methyltransferase (EC 2.1.1.195). Genes: cbiD (EJB06_06010, A0A430HQH1)
  Co-precorrin-5B + S-adenosyl-L-methionine = Co-precorrin-6A + S-adenosyl-L-homocysteine [RHEA:26285]
Step 10 of 10: cobyrinate a,c-diamide synthase (glutamine-hydrolyzing) (EC 6.3.5.11). Genes: cbiA (EJB06_30755, A0A430HCC3)
  cob(II)yrinate + 2 L-glutamine + 2 ATP + 2 H2O = cob(II)yrinate a,c diamide + 2 L-glutamate + 2 ADP + 2 phosphate + 2 H(+) [RHEA:26289]

Sub-pathway: adenosylcobalamin from cob(II)yrinate a,c-diamide
Step 2 of 7: corrinoid adenosyltransferase (EC 2.5.1.17). Genes: cobO (EJB06_30760, A0A430HCF1)
  2 cob(II)alamin + reduced [electron-transfer flavoprotein] + 2 ATP = 2 adenosylcob(III)alamin + 2 triphosphate + oxidized [electron-transfer flavoprotein] + 3 H(+) [RHEA:28671]
  2 cob(II)yrinate a,c diamide + reduced [electron-transfer flavoprotein] + 2 ATP = 2 adenosylcob(III)yrinate a,c-diamide + 2 triphosphate + oxidized [electron-transfer flavoprotein] + 3 H(+) [RHEA:11528]
Step 5 of 7: adenosylcobinamide-phosphate guanylyltransferase (EC 2.7.7.62); adenosylcobinamide kinase (EC 2.7.1.156). Genes: EJB06_30750 (A0A430HCD3)
  adenosylcob(III)inamide phosphate + GTP + H(+) = adenosylcob(III)inamide-GDP + diphosphate [RHEA:22712]
  adenosylcob(III)inamide + ATP = adenosylcob(III)inamide phosphate + ADP + H(+) [RHEA:15769]
  adenosylcob(III)inamide + GTP = adenosylcob(III)inamide phosphate + GDP + H(+) [RHEA:15765]
Step 7 of 7: adenosylcobinamide-GDP ribazoletransferase (EC 2.7.8.26). Genes: cobS (EJB06_30785, A0A430HCH0)
  alpha-ribazole 5'-phosphate + adenosylcob(III)inamide-GDP = adenosylcob(III)alamin 5'-phosphate + GMP + H(+) [RHEA:23560]
  alpha-ribazole + adenosylcob(III)inamide-GDP = adenosylcob(III)alamin + GMP + H(+) [RHEA:16049]

Not placed at a step:
Member: threonine-phosphate decarboxylase (EC 4.1.1.81). Genes: EJB06_30740 (A0A430HCE0)
  O-phospho-L-threonine + H(+) = (R)-1-aminopropan-2-yl phosphate + CO2 [RHEA:11492]
Other members. Genes: cobD (EJB06_30745, A0A430HCF0), cobQ (EJB06_30730, A0A430HCG1), cobD (EJB06_25940, A0A430HEZ0), cobM (EJB06_06020, A0A430HQE8), EJB06_06005 (A0A430HQF4), EJB06_06000 (A0A430HQG3), cobJ (EJB06_06030, A0A430HQH7)
